EIF3J: predicted functional interactions
Reactome functional interaction network. Organism: Homo sapiens.

EIF3J has a predicted functional interaction (classifier score) with ABCE1 (0.97), EIF1 (0.89), EIF3CL (0.93), EIF4G2 (0.88), EIF6 (0.92), GSPT1 (0.89), RACK1 (0.89).